Organism: Streptococcus vicugnae. Proteins placed by automatic annotation (unreviewed entries).

Member: tRNA-guanosine(34) preQ1 transglycosylase (EC 2.4.2.29). Genes: tgt (E0E04_08565, A0A4R5G304)
  7-aminomethyl-7-carbaguanine + guanosine(34) in tRNA = 7-aminomethyl-7-carbaguanosine(34) in tRNA + guanine [RHEA:24104]
Member: S-adenosylmethionine:tRNA ribosyltransferase-isomerase (EC 2.4.99.17). Genes: queA (E0E04_03810, A0A4R5G539)
  7-aminomethyl-7-carbaguanosine(34) in tRNA + S-adenosyl-L-methionine = epoxyqueuosine(34) in tRNA + adenine + L-methionine + 2 H(+) [RHEA:32155]
Member: epoxyqueuosine reductase (EC 1.17.99.6). Genes: queH (E0E04_01935, A0A4R5G638)
  epoxyqueuosine(34) in tRNA + AH2 = queuosine(34) in tRNA + A + H2O [RHEA:32159]

Pathway: tRNA-queuosine biosynthesis (trna modification) in Streptococcus vicugnae.
